L-phenylalanine biosynthesis in Saccharomonospora azurea NA-128

Class: Amino-acid biosynthesis. Proteins placed by automatic annotation (unreviewed entries).

Sub-pathway: phenylpyruvate from prephenate
Step 1 of 1: prephenate dehydratase (EC 4.2.1.51). Genes: SacazDRAFT_02898 (H8GCH7)
  prephenate + H(+) = 3-phenylpyruvate + CO2 + H2O [RHEA:21648]
